DTDP-L-rhamnose biosynthesis in Nakamurella flava

Class: Carbohydrate biosynthesis. Proteins placed by automatic annotation (unreviewed entries).

Member: dTDP-4-dehydrorhamnose 3,5-epimerase (EC 5.1.3.13). Genes: rfbC (FDO65_09040, A0A4U6QMS9)
  dTDP-4-dehydro-6-deoxy-alpha-D-glucose = dTDP-4-dehydro-beta-L-rhamnose [RHEA:16969]
Other members. Genes: rfbD (FDO65_15490, A0A4U6QFS4)
